# KEGG_BETA-AMYLASE

Organism: Populus trichocarpa
Source: PlantGSEA

beta-amylase

Genes (2):
Potri.003G085500, Potri.001G148900
